Peptidoglycan recycling in Falsiroseomonas stagni DSM 19981

Class: Cell wall biogenesis. Proteins placed by automatic annotation (unreviewed entries).

Member: anhydro-N-acetylmuramic acid kinase (EC 2.7.1.170). Genes: anmK (SAMN02745775_110191, A0A1I4DDF1)
  1,6-anhydro-N-acetyl-beta-muramate + ATP + H2O = N-acetyl-D-muramate 6-phosphate + ADP + H(+) [RHEA:24952]
